Menaquinone biosynthesis in Bradyrhizobium hipponense

Class: Quinol/quinone metabolism. Proteins placed by automatic annotation (unreviewed entries).

Sub-pathway: menaquinol from 1,4-dihydroxy-2-naphthoate
Step 2 of 2: demethylmenaquinone methyltransferase (EC 2.1.1.163); 2-methoxy-6-polyprenyl-1,4-benzoquinol methylase (EC 2.1.1.201). Genes: ubiE (FXV83_19465, A0A5S4YWG4)
  a 2-demethylmenaquinol + S-adenosyl-L-methionine = a menaquinol + S-adenosyl-L-homocysteine + H(+) [RHEA:42640]
  a 2-methoxy-6-(all-trans-polyprenyl)benzene-1,4-diol + S-adenosyl-L-methionine = a 5-methoxy-2-methyl-3-(all-trans-polyprenyl)benzene-1,4-diol + S-adenosyl-L-homocysteine + H(+) [RHEA:28286]
